Trehalose biosynthesis in Aeromicrobium endophyticum

Class: Glycan biosynthesis. Proteins placed by automatic annotation (unreviewed entries).

Member: trehalose-phosphatase (EC 3.1.3.12). Genes: otsB (DX116_09930, A0A371PD36)
  alpha,alpha-trehalose 6-phosphate + H2O = alpha,alpha-trehalose + phosphate [RHEA:23420]
Other members. Genes: treZ (DX116_19495, A0A371NZC5)
